L-cysteine biosynthesis in Rheinheimera nanhaiensis E407-8

Class: Amino-acid biosynthesis. Proteins placed by automatic annotation (unreviewed entries).

Sub-pathway: L-cysteine from L-serine
Step 2 of 2: cysteine synthase (EC 2.5.1.47). Genes: cysM (RNAN_1804, I1DXN8), cysK (RNAN_3337, I1E1Y7)
  O-acetyl-L-serine + hydrogen sulfide = L-cysteine + acetate [RHEA:14829]
